Pantothenate and CoA biosynthesis - Xiphophorus hellerii (green swordtail)
KEGG pathway xhe00770
Organism: Xiphophorus hellerii (green swordtail) (Eukaryotes > Animals > Fishes > other Teleostei)
Derived from the reference map by orthology, which does not show that the pathway is active here.
Class: Metabolism > Metabolism of cofactors and vitamins

Coenzyme A biosynthesis, pantothenate => CoA (module M00120, complete in this genome):
1. Pantothenate => D-4'-Phosphopantothenate. ATP + Pantothenate <=> ADP + D-4'-Phosphopantothenate (R03018, EC 2.7.1.33). Catalysed by type II pantothenate kinase: pank2 (116708606), pank1a (116713578).
2. D-4'-Phosphopantothenate => (R)-4'-Phosphopantothenoyl-L-cysteine. ATP + D-4'-Phosphopantothenate + L-Cysteine <=> AMP + Diphosphate + (R)-4'-Phosphopantothenoyl-L-cysteine (R04230, EC 6.3.2.51). Catalysed by phosphopantothenate---cysteine ligase (ATP): ppcs (116711076).
3. (R)-4'-Phosphopantothenoyl-L-cysteine => Pantetheine 4'-phosphate. (R)-4'-Phosphopantothenoyl-L-cysteine <=> Pantetheine 4'-phosphate + CO2 (R03269, EC 4.1.1.36). Catalysed by phosphopantothenoylcysteine decarboxylase: ppcdc (116734013).
4. Pantetheine 4'-phosphate <=> Dephospho-CoA. ATP + Pantetheine 4'-phosphate <=> Diphosphate + Dephospho-CoA (R03035, EC 2.7.7.3). Catalysed by phosphopantetheine adenylyltransferase / dephospho-CoA kinase: coasy (116727201).
5. Dephospho-CoA => CoA. ATP + Dephospho-CoA <=> ADP + CoA (R00130, EC 2.7.1.24). Catalysed by dephospho-CoA kinase: dcakd (116727024); phosphopantetheine adenylyltransferase / dephospho-CoA kinase: coasy.

Pyrimidine degradation, uracil => beta-alanine, thymine => 3-aminoisobutanoate (module M00046, complete in this genome):
1. Uracil <=> 5,6-Dihydrouracil. 5,6-Dihydrouracil + NADP+ <=> Uracil + NADPH + H+ (R00978, EC 1.3.1.2). Catalysed by dihydropyrimidine dehydrogenase (NADP+): dpydb (116722177).
2. 5,6-Dihydrouracil => 3-Ureidopropionate. 5,6-Dihydrouracil + H2O <=> 3-Ureidopropionate (R02269, EC 3.5.2.2). Catalysed by dihydropyrimidinase: dpys (116717961).
3. 3-Ureidopropionate => beta-Alanine. 3-Ureidopropionate + H2O <=> beta-Alanine + CO2 + Ammonia (R00905, EC 3.5.1.6). Catalysed by beta-ureidopropionase: upb1 (116730496).
4. New starting compound: Thymine => (R)-5,6-Dihydrothymine. (R)-5,6-Dihydrothymine + NADP+ <=> Thymine + NADPH + H+ (R01415, EC 1.3.1.2). Catalysed by dihydropyrimidine dehydrogenase (NADP+): dpydb.
5. (R)-5,6-Dihydrothymine => (R)-3-Ureidoisobutyrate. (R)-5,6-Dihydrothymine + H2O <=> (R)-3-Ureidoisobutyrate (R03055, EC 3.5.2.2). Catalysed by dihydropyrimidinase: dpys.
6. (R)-3-Ureidoisobutyrate => (R)-3-Amino-2-methylpropanoate. (R)-3-Ureidoisobutyrate + H2O <=> (R)-3-Amino-2-methylpropanoate + CO2 + Ammonia (R04666, EC 3.5.1.6). Catalysed by beta-ureidopropionase: upb1.

Further reactions:
- L-Valine <=> 3-Methyl-2-oxobutanoic acid. L-Valine + 2-Oxoglutarate <=> 3-Methyl-2-oxobutanoic acid + L-Glutamate (R01214, EC 2.6.1.42). Catalysed by branched-chain amino acid aminotransferase: bcat2 (116735956), bcat1 (116736735).
- L-Aspartate => beta-Alanine. L-Aspartate <=> beta-Alanine + CO2 (R00489, EC 4.1.1.11). Catalysed by sulfinoalanine decarboxylase / aspartate 1-decarboxylase: 116716970, 116716971, csad (116727662).
- 3-Aminopropanal => beta-Alanine. 3-Aminopropanal + NAD+ + H2O <=> beta-Alanine + NADH + H+ (R00904, EC 1.2.1.3). Catalysed by aldehyde dehydrogenase (NAD+): 116708208, 116708209, 116717076, aldh3a2b (116728983), aldh16a1 (116736062).
- Pantetheine 4'-phosphate <=> Dephospho-CoA. Dephospho-CoA + H2O <=> Pantetheine 4'-phosphate + AMP (R03036, EC 3.6.1.9). Catalysed by ectonucleotide pyrophosphatase/phosphodiesterase family member 1/3: 116730663, enpp1 (116733846).
- CoA + Apo-[acyl-carrier protein] => Acyl-carrier protein + Adenosine 3',5'-bisphosphate. CoA + Apo-[acyl-carrier protein] <=> Adenosine 3',5'-bisphosphate + Acyl-carrier protein (R01625, EC 2.7.8.-). Catalysed by 4'-phosphopantetheinyl transferase: aasdhppt (116707782).
- Pantetheine => Pantetheine 4'-phosphate. ATP + Pantetheine <=> ADP + Pantetheine 4'-phosphate (R02971, EC 2.7.1.33). Catalysed by type II pantothenate kinase: pank2, pank1a.
- N-((R)-Pantothenoyl)-L-cysteine => (R)-4'-Phosphopantothenoyl-L-cysteine. ATP + N-((R)-Pantothenoyl)-L-cysteine <=> ADP + (R)-4'-Phosphopantothenoyl-L-cysteine (R04391, EC 2.7.1.33). Catalysed by type II pantothenate kinase: pank2, pank1a.

Compounds on the reference map, across all species:
CoA; Pyruvate; L-Aspartate; Adenosine 3',5'-bisphosphate; L-Cysteine; beta-Alanine; Uracil; 3-Methyl-2-oxobutanoic acid; L-Valine; Acyl-carrier protein; 5,6-Dihydrouracil; (R)-Pantoate; Spermine; Pantetheine; Pantothenate; Dephospho-CoA; 2-Dehydropantoate; (R)-4-Dehydropantoate; (R)-3,3-Dimethylmalate; Pantetheine 4'-phosphate; 3-Ureidopropionate; D-4'-Phosphopantothenate; Apo-[acyl-carrier protein]; N-((R)-Pantothenoyl)-L-cysteine; (R)-2,3-Dihydroxy-3-methylbutanoate; (R)-4'-Phosphopantothenoyl-L-cysteine; 3-Aminopropanal; Pantothenol; (S)-2-Acetolactate; (R)-4-Phosphopantoate

Modules complete in this genome:
- Pyrimidine degradation, uracil => beta-alanine, thymine => 3-aminoisobutanoate (M00046)
- Coenzyme A biosynthesis, pantothenate => CoA (M00120)

Related pathways:
- Glycolysis / Gluconeogenesis; Pyrimidine metabolism; Alanine, aspartate and glutamate metabolism; Cysteine and methionine metabolism; Arginine and proline metabolism; beta-Alanine metabolism; Propanoate metabolism
